# Coenzyme metabolism > phylloquinone biosynthesis > 1,4-dihydroxy-2-naphthoyl-CoA thioesterase (MenH/DHNAT)

Organism: Triticum dicoccoides
Source: MapMan bin assignment (PLAZA 5.0)

Genes assigned to this bin (12):
- TRIDC5AG000080
- TRIDC4BG005250
- LOC119274756 (1,4-dihydroxy-2-naphthoyl-CoA thioesterase 1-like)
- TRIDC4BG050420
- TRIDC4AG043640
- TRIDC1BG014390
- TRIDC1AG011650
- LOC119294694 (1,4-dihydroxy-2-naphthoyl-CoA thioesterase 1-like)
- TRIDC6BG037290
- TRIDC7BG035350
- LOC119287025 (1,4-dihydroxy-2-naphthoyl-CoA thioesterase 1-like)
- TRIDC1BG006630

Identifier: 7.14.6
Parent bin: Coenzyme metabolism > phylloquinone biosynthesis
